phaeogem Pylaiella littoralis: aerobic respiration II (cytochrome c) (yeast)
Organism: Pylaiella littoralis
4 reactions and 38 genes.

1. 1.10.2.2-RXN
   a ubiquinol [cytosol] + 2 an oxidized c-type cytochrome [extracellular] → 2 H+ [extracellular] + a ubiquinone [cytosol] + 2 a reduced c-type cytochrome [extracellular]
   Genes: (P_littoralis_Contig247_20_1) or (P_littoralis_Contig194_27_1) or (P_littoralis_Contig121_86_1) or (P_littoralis_Contig4_3_1) or (P_littoralis_Contig30_205_2) or (P_littoralis_Contig4_44_1) or (P_littoralis_Contig129_34_2)

2. cytochrome-c oxidase
   8 H+ [cytosol] + dioxygen [cytosol] + 4 a reduced c-type cytochrome [extracellular] → 4 H+ [extracellular] + 2 H2O [cytosol] + 4 an oxidized c-type cytochrome [extracellular]
   Genes: (P_littoralis_Contig75_27_1) or (P_littoralis_Contig453_25_2) or (P_littoralis_Contig212_48_1) or (P_littoralis_Contig51_124_1) or (P_littoralis_Contig125_111_1) or (P_littoralis_Contig687_4_1) or (P_littoralis_Contig1050_7_1)

3. NADH dehydrogenase (ubiquinone)
   H+ + a ubiquinone + NADH → a ubiquinol + NAD+  (cytosol)
   Genes: (P_littoralis_Contig221_47_1) or (P_littoralis_Contig43_59_4) or (P_littoralis_Contig1027_4_1) or (P_littoralis_Contig526_64_1) or (P_littoralis_Contig3_186_2) or (P_littoralis_Contig145_63_1) or (P_littoralis_Contig35_214_3) or (P_littoralis_Contig46_184_2) or (P_littoralis_Contig22_82_1) or (P_littoralis_Contig52_150_1) or (P_littoralis_Contig174_78_2) or (P_littoralis_Contig407_45_1) or (P_littoralis_Contig1582_1_1) or (P_littoralis_Contig343_39_1) or (P_littoralis_Contig45_174_2) or (P_littoralis_Contig433_21_1) or (P_littoralis_Contig226_23_1) or (P_littoralis_Contig56_98_2) or (P_littoralis_Contig95_98_2)

4. succinate dehydrogenase (irreversible)
   a ubiquinone + succinate → a ubiquinol + fumarate  (cytosol)
   Genes: (P_littoralis_Contig588_37_1) or (P_littoralis_Contig35_190_1) or (P_littoralis_Contig980_15_1) or (P_littoralis_Contig1204_7_1) or (P_littoralis_Contig137_25_1)